Pentose phosphate pathway in Sulfitobacter marinus

Class: Carbohydrate degradation. Proteins placed by automatic annotation (unreviewed entries).

Sub-pathway: D-ribose 5-phosphate from D-ribulose 5-phosphate (non-oxidative stage)
Step 1 of 1: ribose-5-phosphate isomerase (EC 5.3.1.6). Genes: rpiA (SAMN04488040_0258, A0A1I6PNW2)
  aldehydo-D-ribose 5-phosphate = D-ribulose 5-phosphate [RHEA:14657]

Sub-pathway: D-glyceraldehyde 3-phosphate and beta-D-fructose 6-phosphate from D-ribose 5-phosphate and D-xylulose 5-phosphate (non-oxidative stage)
Step 2 of 3: transaldolase (EC 2.2.1.2). Genes: tal (SAMN04488040_2648, A0A1I6UCU5)
  D-sedoheptulose 7-phosphate + D-glyceraldehyde 3-phosphate = D-erythrose 4-phosphate + beta-D-fructose 6-phosphate [RHEA:17053]

Sub-pathway: D-ribulose 5-phosphate from D-glucose 6-phosphate (oxidative stage)
Step 1 of 3: glucose-6-phosphate dehydrogenase (NADP(+)) (EC 1.1.1.49); glucose-6-phosphate dehydrogenase [NAD(P)(+)] (EC 1.1.1.363). Genes: zwf (SAMN04488040_0998, A0A1I6QWS7)
  D-glucose 6-phosphate + NADP(+) = 6-phospho-D-glucono-1,5-lactone + NADPH + H(+) [RHEA:15841]
Step 2 of 3: 6-phosphogluconolactonase (EC 3.1.1.31). Genes: pgl (SAMN04488040_0997, A0A1I6QVX5)
  6-phospho-D-glucono-1,5-lactone + H2O = 6-phospho-D-gluconate + H(+) [RHEA:12556]
Step 3 of 3: phosphogluconate dehydrogenase (NADP(+)-dependent, decarboxylating) (EC 1.1.1.44). Genes: SAMN04488040_2711 (A0A1I6UG74)
  6-phospho-D-gluconate + NADP(+) = D-ribulose 5-phosphate + CO2 + NADPH [RHEA:10116]
